MapMan bin: Multi-process regulation > Programmed Cell Death (PCD) system > PCD suppressor (BON)
Species: Helianthus annuus
Database: MapMan bin assignment (PLAZA 5.0)
Identifier: 27.2.5
Parent bin: Multi-process regulation > Programmed Cell Death (PCD) system

Genes assigned to this bin (5):
HanXRQChr15g0485321 HanXRQChr09g0273831 HanXRQChr05g0155391 HanXRQChr10g0316021 HanXRQChr15g0485341
